Organism: Secale cereale
Source: MapMan bin assignment (PLAZA 5.0)

Genes assigned to this bin (1):
- GWHGASIY019870

MapMan bin: Photosynthesis > photophosphorylation > chlororespiration > NADH dehydrogenase-like (NDH) complex > membrane subcomplex M > component NdhD
Identifier: 1.1.8.1.1.4
Parent bin: Photosynthesis > photophosphorylation > chlororespiration > NADH dehydrogenase-like (NDH) complex > membrane subcomplex M
